Lipoprotein biosynthesis (N-acyl transfer) in Abyssibacter profundi

Class: Protein modification. Proteins placed by automatic annotation (unreviewed entries).

Member: apolipoprotein N-acyltransferase (EC 2.3.1.269). Genes: lnt (DEH80_01180, A0A363UQK2)
  N-terminal S-1,2-diacyl-sn-glyceryl-L-cysteinyl-[lipoprotein] + a glycerophospholipid = N-acyl-S-1,2-diacyl-sn-glyceryl-L-cysteinyl-[lipoprotein] + a 2-acyl-sn-glycero-3-phospholipid + H(+) [RHEA:48228]
